# Dek
Organism: Mus musculus (translated from human by orthology)
Evidence: text mining, prediction, high-throughput screens or automatic expansion of pathway diagrams; not curated as such by hand
Identifier: Q7TNV0
Protein name: Protein DEK

Text-mined or predicted regulation:
E2f3 regulates transcription of Dek [FANTOM4, DoRothEA confidence D; PMID 16721057]
Nfya (Nuclear transcription factor Y subunit alpha) regulates transcription of Dek [FANTOM4, DoRothEA confidence D; PMID 12483538]
Transcription factors without a cited paper, each regulates transcription of Dek: Ctcf, Ets1, Fos, Foxa1, Spi1, Stat1, Znf263 [PAZAR, DoRothEA confidence D]; E2f1, E2f4 [ENCODE-proximal, PAZAR, DoRothEA confidence D]; Glyr1, Nfatc1, Rara, Tfdp1 [ReMap, DoRothEA confidence D]; Myb [RegNetwork, TRED, DoRothEA confidence D]; Stat5a [HOCOMOCO, ReMap, DoRothEA confidence C]